Organism: Secundilactobacillus paracollinoides. Proteins placed by automatic annotation (unreviewed entries).

Sub-pathway: (S)-dihydroorotate from bicarbonate
Step 1 of 3: carbamoyl-phosphate synthase (glutamine-hydrolyzing) (EC 6.3.5.5); glutaminase (EC 3.5.1.2). Genes: carA (AYR63_08330, A0A1B2IYL2), carA (AYR63_13325, A0A1B2J2E6)
  hydrogencarbonate + L-glutamine + 2 ATP + H2O = carbamoyl phosphate + L-glutamate + 2 ADP + phosphate + 2 H(+) [RHEA:18633]
  L-glutamine + H2O = L-glutamate + NH4(+) [RHEA:15889]
Step 2 of 3: aspartate carbamoyltransferase (EC 2.1.3.2). Genes: pyrB (AYR63_08860, A0A1B2IZ04)
  carbamoyl phosphate + L-aspartate = N-carbamoyl-L-aspartate + phosphate + H(+) [RHEA:20013]
Step 3 of 3: dihydroorotase (EC 3.5.2.3). Genes: pyrC (AYR63_08865, A0A1B2IYZ1)
  (S)-dihydroorotate + H2O = N-carbamoyl-L-aspartate + H(+) [RHEA:24296]

Sub-pathway: UMP from orotate
Step 1 of 2: orotate phosphoribosyltransferase (EC 2.4.2.10). Genes: pyrE (AYR63_09080, A0A1B2IZ39)
  orotidine 5'-phosphate + diphosphate = orotate + 5-phospho-alpha-D-ribose 1-diphosphate [RHEA:10380]
Step 2 of 2: orotidine-5'-phosphate decarboxylase (EC 4.1.1.23). Genes: pyrF (AYR63_09075, A0A1B2IZ45)
  orotidine 5'-phosphate + H(+) = UMP + CO2 [RHEA:11596]

Not placed at a step:
Member: dihydroorotate oxidase (fumarate) (EC 1.3.98.1). Genes: AYR63_09455 (A0A1B2IZA9)
  (S)-dihydroorotate + fumarate = orotate + succinate [RHEA:30059]

Pathway: UMP biosynthesis via de novo pathway (pyrimidine metabolism) in Secundilactobacillus paracollinoides.
